Amino acids and related molecules in Microvirga lotononidis WSM3557
Subsystem of EMBL GEMs Microvirga lotononidis WSM3557, a genome-scale metabolic model of Microvirga lotononidis WSM3557. It holds 17 reactions and 12 genes.
The model file names no subsystems; reactions are grouped by the subsystem or pathway that their identifiers have in BiGG, VMH, KEGG or MetaCyc, so a group may be only a fragment of its pathway.

1. Acetylornithine deacetylase (ACODA_1), EC 3.5.1.14, 3.5.1.16
   N2-Acetyl-L-ornithine + H2O => Acetate + L Ornithine  (cytosol)
   Genes: WP_009762380.1

2. N6 acetyl LL 2 6 diaminoheptanedioate amidohydrolase (ADPDA)
   H2O + N6 Acetyl LL 2 6 diaminopimelate <=> LL-2,6-Diaminoheptanedioate + Acetate  (cytosol)

3. Ornithine transaminase (ORNTA_1), EC 2.6.1.13
   2-Oxoglutarate + L Ornithine => L-Glutamate + L-Glutamate 5-semialdehyde  (cytosol)
   Genes: WP_009491547.1

4. Acetyl L L diaminopimelate aminotransferase (APTA1i)
   L-Glutamate + N Acetyl L 2 amino 6 oxopimelate => 2-Oxoglutarate + N6 Acetyl LL 2 6 diaminopimelate  (cytosol)
   Genes: WP_009491362.1

5. Histidinol phosphate transaminase (HSTPTr), EC 2.6.1.9
   L-Glutamate + 3-(Imidazol-4-yl)-2-oxopropyl phosphate => 2-Oxoglutarate + H+ + L-Histidinol phosphate  (cytosol)
   Genes: WP_009493311.1

6. Tetrahydrodipicolinate acetyltransferase (APATi), EC 2.3.1.-, 2.3.1.89
   Acetyl-CoA + H2O + 2,3,4,5-Tetrahydrodipicolinate => CoA + N Acetyl L 2 amino 6 oxopimelate  (cytosol)
   Genes: WP_009764546.1

7. Arginase (ARGN_1), EC 3.5.3.1
   L-Arginine + H2O => Urea + L Ornithine  (cytosol)
   Genes: WP_009763211.1

8. D alanyl aminopeptidase (DAAOP), EC 3.4.13.22
   D-Alanyl-D-alanine + H2O => 2 D-Alanine  (extracellular space)
   Genes: WP_009762641.1

9. Dihydroxy acid dehydratase  2 3 dihydroxy 3 methylpentanoate (DHAD3)
   (R)-2,3-Dihydroxy-3-methylpentanoate => H2O + R 2 Oxo 3 methylpentanoate  (cytosol)
   Genes: WP_009490422.1

10. Isoleucine dehydrogenase (ILEDHr), EC 1.4.1.20, 1.4.1.9
   H2O + L-Isoleucine + NAD+ <=> H+ + NADH + Ammonium + R 2 Oxo 3 methylpentanoate  (cytosol)

11. Gamma glutamyltransferase (GGTAe2), EC 3.4.19, 3.4.19.13
   Reduced glutathione + H2O <=> Cys-Gly + L-Glutamate  (extracellular space)
   Genes: WP_009492527.1

12. Imidazoleglycerol phosphate dehydratase (IGPDH_1), EC 4.2.1.19
   D-erythro-1-(Imidazol-4-yl)glycerol 3-phosphate + H+ => H2O + 3-(Imidazol-4-yl)-2-oxopropyl phosphate  (cytosol)
   Genes: WP_040638241.1

13. Phosphoribosyl AMP cyclohydrolase (PRAMPC_1), EC 3.5.4.19
   H+ + H2O + 1-(5-Phosphoribosyl)-AMP => 1-(5-Phosphoribosyl)-5-[(5-phosphoribosylamino)methylideneamino]imidazole-4-carboxamide  (cytosol)
   Genes: WP_009489446.1

14. Sulfinoalanine decarboxylase (SALADC2), EC 4.1.1.15, 4.1.1.29
   L-Cysteate => CO2 + Taurine  (cytosol)

15. O succinylhomoserine lyase  methanethiol (SHSL3), EC 4.2.99.9
   O-Succinyl-L-homoserine + Methanethiol => H+ + L-Methionine + Succinate  (cytosol)

16. L methionine S oxide reductase  H2O2 (METSR_S2)
   Hydrogen peroxide + L-Methionine => H2O + L Methionine S oxide  (cytosol)
   Genes: WP_009490282.1

17. L methionine S oxide reductase  trdrd (METSR_S1), EC 1.8.4.13, 1.8.4.14
   Reduced thioredoxin + L Methionine S oxide => H2O + L-Methionine + Oxidized thioredoxin  (cytosol)
   Genes: WP_009490282.1

Genes: WP_009762380.1, WP_009764546.1, WP_009491362.1, WP_009763211.1, WP_009762641.1, WP_009490422.1, WP_009492527.1, WP_009493311.1, WP_040638241.1, WP_009490282.1, WP_009491547.1, WP_009489446.1